AGORA2 Lactobacillus rodentium DSM 24759: genome-scale metabolic model of Lactobacillus rodentium DSM 24759 (version 2.01)
AGORA2 reconstructs the metabolism of human-associated microbes: drafts from KBase/ModelSEED refined with the DEMETER pipeline (Heinken et al. 2023, PMID 36658342).

The model has 784 reactions, 760 metabolites and 372 genes. Metabolites by compartment: cytoplasm 657, extracellular 103.
Reactions are grouped by the subsystem they have in other AGORA2 strains.

Subsystems (reactions, genes):
- Exchange/demand reaction: 112, 112
- Transport, extracellular: 111, 52
- Fatty acid synthesis: 98, 4
- Glycerophospholipid metabolism: 92, 14
- Cell wall biosynthesis: 64, 24
- Nucleotide interconversion: 40, 17
- Glycolysis/gluconeogenesis: 21, 23
- Peptide metabolism: 18, 1
- Pyrimidine synthesis: 17, 9
- Pentose phosphate pathway: 16, 13
- Pyruvate metabolism: 12, 12
- Aminosugar metabolism: 12, 11
- Ubiquinone and other terpenoid-quinone biosynthesis: 12, 0
- Folate metabolism: 10, 5
- Fatty acid oxidation: 8, 4
- Starch and sucrose metabolism: 8, 3
- Valine, leucine, and isoleucine metabolism: 7, 2
- Citric acid cycle: 7, 4
- Vitamin B12 metabolism: 6, 0
- CoA synthesis: 6, 4
- Vitamin B2 metabolism: 6, 6
- Galactose metabolism: 6, 3
- NAD metabolism: 6, 4
- Alanine and aspartate metabolism: 5, 4
- Cholesterol metabolism: 5, 3
- Squalene and cholesterol synthesis: 5, 5
- Terpenoid backbone biosynthesis: 5, 2
- Vitamin B6 metabolism: 5, 4
- Nucleotide salvage pathway: 4, 4
- Methionine and cysteine metabolism: 4, 3
- Respiration: 4, 9
- Fructose and mannose metabolism: 4, 4
- Thiamine metabolism: 4, 4
- Arginine and proline metabolism: 3, 2
- Urea cycle: 3, 3
- Plant polysaccharide degradation: 3, 0
- Lipopolysaccharide biosynthesis: 3, 4
- Glutamate metabolism: 3, 3
- Benzoate degradation: 2, 2
- Purine catabolism: 2, 3
- Purine synthesis: 2, 1
- Glutathione metabolism: 2, 1
- Pyrimidine catabolism: 2, 2
- Propanoate metabolism: 2, 2
- Glyoxylate and dicarboxylate metabolism: 2, 1
- Pentose and glucuronate interconversions: 1, 2
- Tryptophan metabolism: 1, 1
- Butanoate metabolism: 1, 1
- Biotin metabolism: 1, 3
- Glycine, serine, alanine, and threonine metabolism: 1, 0
- tRNA Charging: 1, 1
- Miscellaneous: 1, 0
- Lysine metabolism: 1, 0
- Oxidative phosphorylation: 1, 1
- ROS detoxification: 1, 1
- Others: 1, 1
- Sulfur metabolism: 1, 3
- Tyrosine metabolism: 1, 1
- Unassigned: 1, 1
- Reactions with no subsystem: 1, 0